Pathway: Ribosome - Pseudomonas sp. StFLB209
KEGG pathway pses03010
Organism: Pseudomonas sp. StFLB209 (Prokaryotes > Bacteria > other Gammaproteobacteria > Pseudomonas)
Derived from the reference map by orthology, which does not show that the pathway is active here.
Class: Genetic Information Processing > Translation

Genes:
- rpsA (PSCI_0343): 30S ribosomal protein S1 [K02945]
- rpsB (PSCI_3151): 30S ribosomal protein S2 [K02967]
- rpsC (PSCI_1184): 30S ribosomal protein S3 [K02982]
- rpsD (PSCI_1167): 30S ribosomal protein S4 [K02986]
- rpsE (PSCI_1173): 30S ribosomal protein S5 [K02988]
- rpsF (PSCI_2375): 30S ribosomal protein S6 [K02990]
- rpsG (PSCI_1194): ribosomal protein S7 [K02992]
- rpsH (PSCI_1176): 30S ribosomal protein S8 [K02994]
- rpsI (PSCI_2838): 30S ribosomal protein S9 [K02996]
- rpsJ (PSCI_1191): 30S ribosomal protein S10 [K02946]
- PSCI_1168: 30S ribosomal protein S11 [K02948]
- rpsL (PSCI_1195): 30S ribosomal protein S12 [K02950]
- rpsM (PSCI_1169): 30S ribosomal protein S13 [K02952]
- rpsN (PSCI_1177): 30S ribosomal protein S14 [K02954]
- rpsO (PSCI_2754): 30S ribosomal protein S15 [K02956]
- rpsP (PSCI_0100): 30S ribosomal protein S16 [K02959]
- rpsQ (PSCI_1181): 30S ribosomal protein S17 [K02961]
- rpsR (PSCI_2376): 30S ribosomal protein S18 [K02963]
- rpsS (PSCI_1186): 30S ribosomal protein S19 [K02965]
- rpsT (PSCI_1023): 30S ribosomal protein S20 [K02968]
- rpsU (PSCI_1251): 30S ribosomal protein S21 [K02970]
- rplA (PSCI_1200): 50S ribosomal protein L1 [K02863]
- rplB (PSCI_1187): 50S ribosomal protein L2 [K02886]
- rplC (PSCI_1190): 50S ribosomal protein L3 [K02906]
- rplD (PSCI_1189): 50S ribosomal protein L4 [K02926]
- rplE (PSCI_1178): 50S ribosomal protein L5 [K02931]
- rplF (PSCI_1175): 50S ribosomal protein L6 [K02933]
- rplL (PSCI_1198): 50S ribosomal protein L7/L12 [K02935]
- rplI (PSCI_2378): 50S ribosomal protein L9 [K02939]
- rplJ (PSCI_1199): 50S ribosomal protein L10 [K02864]
- rplK (PSCI_1201): 50S ribosomal protein L11 [K02867]
- rplM (PSCI_2837): 50S ribosomal protein L13 [K02871]
- rplN (PSCI_1180): 50S ribosomal protein L14 [K02874]
- rplO (PSCI_1171): 50S ribosomal protein L15 [K02876]
- rplP (PSCI_1183): 50S ribosomal protein L16 [K02878]
- rplQ (PSCI_1165): 50S ribosomal protein L17 [K02879]
- rplR (PSCI_1174): 50S ribosomal protein L18 [K02881]
- rplS (PSCI_0097): 50S ribosomal protein L19 [K02884]
- rplT (PSCI_3948): 50S ribosomal protein L20 [K02887]
- rplU (PSCI_1030): 50S ribosomal protein L21 [K02888]
- rplV (PSCI_1185): 50S ribosomal protein L22 [K02890]
- rplW (PSCI_1188): 50S ribosomal protein L23 [K02892]
- rplX (PSCI_1179): 50S ribosomal protein L24 [K02895]
- PSCI_0833: 50S ribosomal protein L25/general stress protein Ctc [K02897]
- rpmA (PSCI_1029): 50S ribosomal protein L27 [K02899]
- rpmB (PSCI_1598): 50S ribosomal protein L28 [K02902]
- PSCI_1182: 50S ribosomal protein L29 [K02904]
- rpmD (PSCI_1172): 50S ribosomal protein L30 [K02907]
- rpmE2 (PSCI_0515): 50S ribosomal protein L31 type B [K02909]
- rpmE (PSCI_2227): 50S ribosomal protein L31 [K02909]
- rpmF (PSCI_5596): 50S ribosomal protein L32 [K02911]
- rpmG (PSCI_1599): 50S ribosomal protein L33 [K02913]
- rpmH (PSCI_1712): 50S ribosomal protein L34 [K02914]
- rpmI (PSCI_3947): 50S ribosomal protein L35 [K02916]
- rpmJ (PSCI_4009): 50S ribosomal protein L36 [K02919]
- PSCI_r003: 16S ribosomal RNA [K01977]
- PSCI_r018: 16S ribosomal RNA [K01977]
- PSCI_r009: 16S ribosomal RNA [K01977]
- PSCI_r013: 16S ribosomal RNA [K01977]
- PSCI_r010: 16S ribosomal RNA [K01977]
- PSCI_r006: 16S ribosomal RNA [K01977]
- PSCI_r002: 23S ribosomal RNA [K01980]
- PSCI_r014: 23S ribosomal RNA [K01980]
- PSCI_r011: 23S ribosomal RNA [K01980]
- PSCI_r008: 23S ribosomal RNA [K01980]
- PSCI_r005: 23S ribosomal RNA [K01980]
- PSCI_r017: 23S ribosomal RNA [K01980]
- PSCI_r004: 5S ribosomal RNA [K01985]
- PSCI_r015: 5S ribosomal RNA [K01985]
- PSCI_r016: 5S ribosomal RNA [K01985]
- PSCI_r007: 5S ribosomal RNA [K01985]
- PSCI_r012: 5S ribosomal RNA [K01985]
- PSCI_r001: 5S ribosomal RNA [K01985]
